Organism: Triticum aestivum
Source: MapMan bin assignment (PLAZA 5.0)

Genes assigned to this bin (23):
LOC123041516, LOC123044881, LOC123052707, LOC123060585, LOC123061940, LOC123062204, LOC123069191, LOC123070632, LOC123070941, LOC123079044, LOC123079325, LOC123101901, LOC123105362, LOC123110028, LOC123113630, LOC123115563, LOC123119005, LOC123123144, LOC123123153, LOC123180803, LOC123188616, LOC543431, TraesCS5B03G1067600

MapMan bin: Chromatin organisation > post-translational histone modification > histone phosphorylation > protein kinase (MLK)
Identifier: 12.3.5.2
Parent bin: Chromatin organisation > post-translational histone modification > histone phosphorylation
